Hexose metabolism in Vibrio ouci

Class: Carbohydrate metabolism. Proteins placed by automatic annotation (unreviewed entries).

Member: aldose 1-epimerase (EC 5.1.3.3). Genes: galM (ELS82_19180, A0A4Y8WBL7)
  alpha-D-glucose = beta-D-glucose [RHEA:10264]
